One subsystem of EMBL GEMs Neptuniibacter caesariensis MED92, a genome-scale metabolic model of Neptuniibacter caesariensis MED92: 16 reactions and 7 genes.
The model file names no subsystems; reactions are grouped by the subsystem or pathway that their identifiers have in BiGG, VMH, KEGG or MetaCyc, so a group may be only a fragment of its pathway.

1. Lysine oxygenase, EC 1.13.12.2
   L-Lysine + O2 => CO2 + H+ + H2O + 5-Aminopentanamide  (cytosol)

2. APENTAMAH, EC 3.5.1.30
   H2O + 5-Aminopentanamide => 5-Aminopentanoate + Ammonia  (cytosol)
   Genes: WP_007021837.1

3. 5-aminopentanoate:2-oxoglutarate aminotransferase, EC 2.6.1.48
   2-Oxoglutarate + 5-Aminopentanoate <=> L-Glutamate + 5-Oxopentanoate  (cytosol)

4. 2 aminoadipate transaminase, EC 2.6.1.39
   L-Glutamate + 2 Oxoadipate <=> 2-Oxoglutarate + L 2 Aminoadipate  (cytosol)

5. Glutarate-semialdehyde:NAD+ oxidoreductase, EC 1.2.1.20
   H2O + Nicotinamide adenine dinucleotide + 5-Oxopentanoate => 2 H+ + Nicotinamide adenine dinucleotide - reduced + Glutarate  (cytosol)
   Genes: WP_007022462.1 or WP_007022532.1 or WP_040663387.1

6. Glutaryl-CoA synthetase, EC 6.2.1.6
   ATP + Coenzyme A + Glutarate => ADP + Phosphate + Glutaryl-CoA  (cytosol)
   Genes: WP_007020164.1

7. Glutaryl-CoA dehydrogenase (citosol), EC 1.3.99.7
   Flavin adenine dinucleotide oxidized + H+ + Glutaryl-CoA => Crotonoyl-CoA + CO2 + Flavin adenine dinucleotide reduced  (cytosol)

8. Lysine racemase, EC 5.1.1.9
   L-Lysine <=> D-Lysine  (cytosol)

9. D Lysinepyruvate aminotransferase
   Pyruvate + D-Lysine <=> D-Alanine + 6-Amino-2-oxohexanoate  (cytosol)

10. PPD2CSPp spontaneous cyclization reaction
   6-Amino-2-oxohexanoate <=> H2O + Delta1-Piperideine-2-carboxylate  (cytosol)

11. L PipecolateNADP 2 oxidoreductase, EC 1.5.1.21
   H+ + Nicotinamide adenine dinucleotide phosphate - reduced + Delta1-Piperideine-2-carboxylate => Nicotinamide adenine dinucleotide phosphate + L-Pipecolate  (cytosol)

12. L Pipecolateoxygen 1 6 oxidoreductase, EC 1.5.3.7
   O2 + L-Pipecolate => H+ + Hydrogen peroxide + 2,3,4,5-Tetrahydropyridine-2-carboxylate  (cytosol)

13. AAPSAS, EC 1.2.1.31, 1.4.1.18
   H+ + H2O + 2,3,4,5-Tetrahydropyridine-2-carboxylate <=> L 2 Aminoadipate 6 semialdehyde  (cytosol)

14. L-aminoadipate-semialdehyde dehydrogenase (NADH), EC 1.2.1.31
   H2O + Nicotinamide adenine dinucleotide + L 2 Aminoadipate 6 semialdehyde => 2 H+ + Nicotinamide adenine dinucleotide - reduced + L 2 Aminoadipate  (cytosol)

15. 2 Oxoadipatelipoamde 2 oxidoreductase decarboxylating and acceptor succinylating, EC 1.2.4.2
   H+ + 2 Oxoadipate + Lipoamide => CO2 + S-Glutaryldihydrolipoamide  (cytosol)
   Genes: WP_007020167.1

16. Glutaryl CoAdihydrolipoamide S succinyltransferase, EC 2.3.1.61
   Coenzyme A + S-Glutaryldihydrolipoamide => Dihydrolipoamide + Glutaryl-CoA  (cytosol)
   Genes: WP_007020168.1

Genes: WP_007021837.1, WP_007020164.1, WP_007020168.1, WP_007020167.1, WP_007022462.1, WP_007022532.1, WP_040663387.1

Subsystem: Lysine metabolism